# Protein biosynthesis > organelle machinery > plastidial ribosome biogenesis > plastidial ribosome-associated proteins > ribosome biogenesis factor (RsgA)

Organism: Marchantia polymorpha
Source: MapMan bin assignment (MapMan store resource 538)

Genes assigned to this bin (1):
- mapoly0076s0016

Identifier: 17.6.2.4.4
Parent bin: Protein biosynthesis > organelle machinery > plastidial ribosome biogenesis > plastidial ribosome-associated proteins
